Type IVB secretion/DNA transfer system in Pseudomonas aeruginosa PAO1

Genome GCF_000006765.1 (Gammaproteobacteria); 1 of 7 orthologous groups present.

- DotG, Type IVB secretion/DNA transfer system protein DotG/IcmE, contains pentapeptide repeats (COG1357): PA1981 (NP_250671.1, 215 aa), PA2461 (NP_251151.1, 159 aa), PA4702 (NP_253390.1, 115 aa)
Not found in this genome: DotC (COG6034), DotD (COG6035), DotE (COG6036), DotF (COG6037), DotH (COG6038), DotN (COG6039)
